A KEGG organism pathway
Organism: Mirounga leonina (Southern elephant seal) (Eukaryotes > Animals > Mammals > Carnivora)
Projected from a reference pathway through KEGG orthologs, so not all of it need apply to this organism.

Genes:
- 117998211: DNA ligase 1 [K10747; EC 6.5.1.1, 6.5.1.6, 6.5.1.7]
- POLD1 (117998263): DNA polymerase delta catalytic subunit isoform X1 [K02327; EC 2.7.7.7]
- PMS2 (117999344): mismatch repair endonuclease PMS2 isoform X1 [K10858]
- RFC2 (117999504): replication factor C subunit 2 isoform X1 [K10755]
- MLH1 (118001726): DNA mismatch repair protein Mlh1 isoform X1 [K08734]
- MLH3 (118002017): DNA mismatch repair protein Mlh3 isoform X1 [K08739]
- POLD3 (118003909): DNA polymerase delta subunit 3 isoform X1 [K03504]
- RFC4 (118006924): replication factor C subunit 4 isoform X1 [K10755]
- MSH6 (118008150): DNA mismatch repair protein Msh6 isoform X1 [K08737]
- MSH2 (118008158): DNA mismatch repair protein Msh2 [K08735]
- RFC3 (118009517): replication factor C subunit 3 [K10756]
- RFC1 (118010607): replication factor C subunit 1 isoform X1 [K10754]
- 118011072: LOW QUALITY PROTEIN: replication factor C subunit 3-like [K10756]
- PCNA (118011269): proliferating cell nuclear antigen [K04802]
- EXO1 (118014549): exonuclease 1 [K10746; EC 3.1.-.-]
- 118015555: replication factor A3 [K10740]
- 118015627: replication factor A3 [K10740]
- POLD4 (118016122): DNA polymerase delta subunit 4 isoform X1 [K03505]
- 118016914: single-strand DNA-binding protein [K03111]
- MSH3 (118016948): DNA mismatch repair protein Msh3 isoform X1 [K08736]
- RFC5 (118018522): replication factor C subunit 5 isoform X1 [K10756]
- RPA2 (118019808): replication protein A 32 kDa subunit isoform X1 [K10739]
- RPA3 (118020805): replication protein A 14 kDa subunit [K10740]
- SSBP1 (118021179): single-stranded DNA-binding protein, mitochondrial isoform X1 [K03111]
- 118023070: single-strand DNA-binding protein [K03111]
- POLD2 (118024492): DNA polymerase delta subunit 2 isoform X1 [K02328]
- RPA1 (118025212): replication protein A 70 kDa DNA-binding subunit [K07466]
- RPA4 (118026090): LOW QUALITY PROTEIN: replication protein A 30 kDa subunit [K10741]

This pathway is Mismatch repair - Mirounga leonina (Southern elephant seal).
KEGG pathway mlx03430
Class: Genetic Information Processing > Replication and repair

DNA mismatch repair (MMR) is a highly conserved biological pathway that plays a key role in maintaining genomic stability. MMR corrects DNA mismatches generated during DNA replication, thereby preventing mutations from becoming permanent in dividing cells. MMR also suppresses homologous recombination and was recently shown to play a role in DNA damage signaling. Defects in MMR are associated with genome-wide instability, predisposition to certain types of cancer including HNPCC, resistance to certain chemotherapeutic agents, and abnormalities in meiosis and sterility in mammalian systems. The Escherichia coli MMR pathway has been extensively studied and is well characterized. In E. coli, the mismatch-activated MutS-MutL-ATP complex licenses MutH to incise the nearest unmethylated GATC sequence. UvrD and an exonuclease generate a gap. This gap is filled by pol III and DNA ligase. The GATC sites are then methylated by Dam. Several human MMR proteins have been identified based on their homology to E. coli MMR proteins. These include human homologs of MutS and MutL. Although E. coli MutS and MutL proteins are homodimers, human MutS and MutL homologs are heterodimers. The role of hemimethylated dGATC sites as a signal for strand discrimination is not conserved from E. coli to human. Human MMR is presumed to be nick-directed in vivo, and is thought to discriminate daughter and template strands using a strand-specific nick.

Related pathways:
- Colorectal cancer
